Amino sugar and nucleotide sugar metabolism - Arthrobacter sunyaminii
KEGG pathway asun00520
Organism: Arthrobacter sunyaminii (Prokaryotes > Bacteria > Actinomycetota > Arthrobacter)
Genes are placed on KEGG's reference pathway by orthology. The organism may not use every step.
Class: Metabolism > Glycan biosynthesis and metabolism

[UDP-MurNAc biosynthesis, Fru-6P => UDP-MurNAc (module M00995, complete in this genome)]
1. D-Fructose 6-phosphate => D-Glucosamine 6-phosphate. L-Glutamine + D-Fructose 6-phosphate <=> L-Glutamate + D-Glucosamine 6-phosphate (R00768, EC 2.6.1.16). Catalysed by glutamine---fructose-6-phosphate transaminase (isomerizing): glmS (KG104_14205).
2. D-Glucosamine 6-phosphate <=> alpha-D-Glucosamine 1-phosphate. alpha-D-Glucosamine 1-phosphate <=> D-Glucosamine 6-phosphate (R02060, EC 5.4.2.10). Catalysed by phosphoglucosamine mutase: KG104_14215.
3. alpha-D-Glucosamine 1-phosphate => N-Acetyl-alpha-D-glucosamine 1-phosphate. Acetyl-CoA + alpha-D-Glucosamine 1-phosphate <=> CoA + N-Acetyl-alpha-D-glucosamine 1-phosphate (R05332, EC 2.3.1.157). Catalysed by bifunctional UDP-N-acetylglucosamine pyrophosphorylase / glucosamine-1-phosphate N-acetyltransferase: glmU (KG104_05025).
4. N-Acetyl-alpha-D-glucosamine 1-phosphate => UDP-N-acetyl-alpha-D-glucosamine. UTP + N-Acetyl-alpha-D-glucosamine 1-phosphate <=> Diphosphate + UDP-N-acetyl-alpha-D-glucosamine (R00416, EC 2.7.7.23). Catalysed by bifunctional UDP-N-acetylglucosamine pyrophosphorylase / glucosamine-1-phosphate N-acetyltransferase: glmU.
5. UDP-N-acetyl-alpha-D-glucosamine => UDP-N-acetyl-3-(1-carboxyvinyl)-D-glucosamine. Phosphoenolpyruvate + UDP-N-acetyl-alpha-D-glucosamine <=> UDP-N-acetyl-3-(1-carboxyvinyl)-D-glucosamine + Orthophosphate (R00660, EC 2.5.1.7). Catalysed by UDP-N-acetylglucosamine 1-carboxyvinyltransferase: murA (KG104_12275), murA (KG104_12760).
6. UDP-N-acetyl-3-(1-carboxyvinyl)-D-glucosamine => UDP-N-acetylmuramate. UDP-N-acetylmuramate + NAD+ <=> UDP-N-acetyl-3-(1-carboxyvinyl)-D-glucosamine + NADH + H+ (R03191, EC 1.3.1.98). Catalysed by UDP-N-acetylmuramate dehydrogenase: KG104_14620. Alternatively: UDP-N-acetylmuramate + NADP+ <=> UDP-N-acetyl-3-(1-carboxyvinyl)-D-glucosamine + NADPH + H+ (R03192, EC 1.3.1.98). Catalysed by UDP-N-acetylmuramate dehydrogenase: KG104_14620.

[UDP-Glc biosynthesis, Glc => UDP-Glc (module M00549, complete in this genome)]
1. alpha-D-Glucose => alpha-D-Glucose 6-phosphate. ATP + alpha-D-Glucose <=> ADP + alpha-D-Glucose 6-phosphate (R01786, EC 2.7.1.2). Catalysed by glucokinase: KG104_03075, KG104_06735. Alternatively: Polyphosphate + alpha-D-Glucose <=> Polyphosphate + alpha-D-Glucose 6-phosphate (R02189, EC 2.7.1.63). Catalysed by polyphosphate glucokinase: KG104_06910.
2. alpha-D-Glucose 6-phosphate <=> D-Glucose 1-phosphate. D-Glucose 1-phosphate <=> alpha-D-Glucose 6-phosphate (R00959, EC 5.4.2.2). Catalysed by phosphoglucomutase: pgm (KG104_00370).
3. D-Glucose 1-phosphate <=> UDP-glucose. UTP + D-Glucose 1-phosphate <=> Diphosphate + UDP-glucose (R00289, EC 2.7.7.9). Catalysed by UTP--glucose-1-phosphate uridylyltransferase: galU (KG104_14005).

[GDP-Man biosynthesis, Fru-6P => GDP-Man (module M01000, complete in this genome)]
1. D-Fructose 6-phosphate <=> D-Mannose 6-phosphate. D-Mannose 6-phosphate <=> D-Fructose 6-phosphate (R00772, EC 5.3.1.8). Catalysed by mannose-6-phosphate isomerase: KG104_03640, manA (KG104_04865), KG104_08160.
2. D-Mannose 6-phosphate <=> D-Mannose 1-phosphate (R01818, EC 5.4.2.8). Catalysed by phosphomannomutase: KG104_05370, KG104_01805.
3. D-Mannose 1-phosphate <=> GDP-mannose. GTP + D-Mannose 1-phosphate <=> Diphosphate + GDP-mannose (R00885, EC 2.7.7.13). Catalysed by mannose-1-phosphate guanylyltransferase: KG104_04620.

[UDP-Gal biosynthesis, Gal => UDP-Gal (module M00554, complete in this genome)]
1. alpha-D-Galactose => alpha-D-Galactose 1-phosphate. ATP + alpha-D-Galactose <=> ADP + alpha-D-Galactose 1-phosphate (R01092, EC 2.7.1.6). Catalysed by galactokinase: galK (KG104_01325).
2. alpha-D-Galactose 1-phosphate <=> UDP-alpha-D-galactose. UDP-glucose + alpha-D-Galactose 1-phosphate <=> D-Glucose 1-phosphate + UDP-alpha-D-galactose (R00955, EC 2.7.7.12). Catalysed by UDPglucose--hexose-1-phosphate uridylyltransferase: galT (KG104_01320).

[UDP-Galf biosynthesis, UDP-Glc => UDP-Galf (module M01004, complete in this genome)]
1. UDP-glucose <=> UDP-alpha-D-galactose (R00291, EC 5.1.3.2). Catalysed by UDP-glucose 4-epimerase: KG104_07480, KG104_10490, galE (KG104_13780), KG104_16835, KG104_17880.
2. UDP-alpha-D-galactose <=> UDP-alpha-D-galactofuranose (R00505, EC 5.4.99.9). Catalysed by UDP-galactopyranose mutase: glf (KG104_13255).

[UDP-Xyl/L-Ara biosynthesis, UDP-Glc => UDP-Xyl => UDP-L-Ala (module M00997, partly present)]
1. UDP-glucose => UDP-glucuronate. UDP-glucose + H2O + 2 NAD+ <=> UDP-glucuronate + 2 NADH + 2 H+ (R00286, EC 1.1.1.22). Catalysed by UDPglucose 6-dehydrogenase: KG104_05175.
2. UDP-glucuronate => UDP-D-xylose. UDP-glucuronate <=> UDP-D-xylose + CO2 (R01384, EC 4.1.1.35). Catalysed by UDP-glucuronate decarboxylase: KG104_05075.
3. UDP-D-xylose <=> UDP-L-arabinose. Reaction R01473. No gene is listed for this step.

[Further reactions]
D-Glucosamine 6-phosphate => D-Fructose 6-phosphate. D-Glucosamine 6-phosphate + H2O <=> D-Fructose 6-phosphate + Ammonia (R00765, EC 3.5.99.6). Catalysed by glucosamine-6-phosphate deaminase: KG104_03040.
UDP-N-acetyl-alpha-D-glucosamine <=> UDP-N-acetyl-D-mannosamine (R00420, EC 5.1.3.14). Catalysed by UDP-N-acetylglucosamine 2-epimerase (non-hydrolysing): wecB (KG104_12160).
N-Acetyl-D-mannosamine 6-phosphate <=> N-Acetyl-D-glucosamine 6-phosphate. N-Acetyl-D-glucosamine 6-phosphate <=> N-Acetyl-D-mannosamine 6-phosphate (R02087, EC 5.1.3.9). Catalysed by N-acylglucosamine-6-phosphate 2-epimerase: KG104_03080.
N-Acetyl-D-glucosamine 6-phosphate => D-Glucosamine 6-phosphate. N-Acetyl-D-glucosamine 6-phosphate + H2O <=> D-Glucosamine 6-phosphate + Acetate (R02059, EC 3.5.1.25). Catalysed by N-acetylglucosamine-6-phosphate deacetylase: KG104_03035.
alpha-D-Glucose 6-phosphate <=> beta-D-Fructose 6-phosphate (R02740, EC 5.3.1.9). Catalysed by glucose-6-phosphate isomerase: KG104_09770.
alpha-D-Glucose 6-phosphate <=> D-Fructose 6-phosphate (R13199, EC 5.3.1.9). Catalysed by glucose-6-phosphate isomerase: KG104_09770.
D-Glucose 1-phosphate <=> ADP-glucose. ATP + D-Glucose 1-phosphate <=> Diphosphate + ADP-glucose (R00948, EC 2.7.7.27). Catalysed by glucose-1-phosphate adenylyltransferase: glgC (KG104_09575), KG104_16210.
1,4-beta-D-Xylan => D-Xylose. D-Xylose + 1,4-beta-D-Xylan <=> 1,4-beta-D-Xylan + H2O (R01433, EC 3.2.1.37). Catalysed by xylan 1,4-beta-xylosidase: KG104_13845.
UDP-L-arabinose <=> UDP-L-arabinofuranose (R09009, EC 5.4.99.9). Catalysed by UDP-galactopyranose mutase: glf.
Arabinan => L-Arabinose. Arabinan + H2O <=> Arabinan + L-Arabinose (R01762, EC 3.2.1.55). Catalysed by alpha-L-arabinofuranosidase: KG104_03245.
D-Fructose => D-Fructose 6-phosphate. ATP + D-Fructose <=> ADP + D-Fructose 6-phosphate (R00760, EC 2.7.1.4). Catalysed by fructokinase: KG104_00315.

[Other genes on the map]
wecC (KG104_12215): UDP-N-acetyl-D-mannosamine dehydrogenase [K02472; EC 1.1.1.336]
KG104_07490: acetyltransferase [K13018; EC 2.3.1.201]

[Modules complete in this genome]
UDP-Glc biosynthesis, Glc => UDP-Glc (M00549)
UDP-Gal biosynthesis, Gal => UDP-Gal (M00554)
UDP-GlcNAc biosynthesis, prokaryotes, Fru-6P => UDP-GlcNAc (M00909)
UDP-MurNAc biosynthesis, Fru-6P => UDP-MurNAc (M00995)
UDP-Galf biosynthesis, UDP-Glc => UDP-Galf (M01004)
GDP-Man biosynthesis, Fru-6P => GDP-Man (M01000)
